# Protein modification > phosphorylation > protein serine/threonine phosphatase superfamily > PPP Fe-Zn-dependent phosphatase families > PP2A-class  phosphatase complexes > scaffold component A

Organism: Anthoceros agrestis
Source: MapMan bin assignment (PLAZA 5.0)

Genes assigned to this bin (2):
- AagrBONN_evm.TU.Sc2ySwM_362.2858
- AagrBONN_evm.TU.Sc2ySwM_368.1478

Identifier: 18.4.25.1.2.1
Parent bin: Protein modification > phosphorylation > protein serine/threonine phosphatase superfamily > PPP Fe-Zn-dependent phosphatase families > PP2A-class  phosphatase complexes
